One subsystem of EMBL GEMs Xenorhabdus hominickii ANU1, a genome-scale metabolic model of Xenorhabdus hominickii ANU1: 17 reactions and 25 genes.
The model file names no subsystems; reactions are grouped by the subsystem or pathway that their identifiers have in BiGG, VMH, KEGG or MetaCyc, so a group may be only a fragment of its pathway.

1. Alcohol dehydrogenase (ethanol, NADP), EC 1.1.1.1, 1.1.1.184, 1.1.1.2
   Ethanol + NADP+ ⇌ Acetaldehyde + H+ + NADPH  (cytosol)
   Genes: WP_069317891.1

2. Enolase, EC 4.2.1.11
   D-Glycerate 2-phosphate ⇌ H2O + Phosphoenolpyruvate  (cytosol)
   Genes: WP_069318176.1

3. Pyruvate kinase, EC 2.7.1.40
   ADP + H+ + Phosphoenolpyruvate → ATP + Pyruvate  (cytosol)
   Genes: WP_069315636.1 or WP_069316038.1 or WP_069316190.1

4. Pyruvate dehydrogenase, EC 2.3.1.12
   CoA + NAD+ + Pyruvate → Acetyl-CoA + CO2 + NADH  (cytosol)
   Genes: WP_069316746.1 and WP_069316747.1 and WP_069316748.1

5. Phosphoenolpyruvate synthase, EC 2.7.9.2
   ATP + H2O + Pyruvate → AMP + 2 H+ + Phosphoenolpyruvate + Phosphate  (cytosol)
   Genes: WP_069316044.1

6. 1,4-alpha-glucan branching enzyme (glycogen -> bglycogen), EC 2.4.1.18
   Glycogen → Branching glycogen  (cytosol)

7. Glycogen phosphorylase, EC 2.4.1.1
   Branching glycogen + Phosphate → D-Glucose 1-phosphate  (cytosol)
   Genes: WP_069317708.1

8. Glycogen phosphorylase
   Glycogen + Phosphate → D-Glucose 1-phosphate  (cytosol)
   Genes: WP_069317708.1

9. Hexokinase (D-glucose:ATP), EC 2.7.1.2
   ATP + D-Glucose → ADP + D-Glucose 6-phosphate + H+  (cytosol)
   Genes: WP_069315817.1 or WP_069318074.1

10. Glucose-6-phosphate isomerase, EC 5.3.1.9
   D-Glucose 6-phosphate ⇌ D-Fructose 6-phosphate  (cytosol)
   Genes: WP_069318000.1

11. Phosphofructokinase, EC 2.7.1.11
   ATP + D-Fructose 6-phosphate → ADP + D-Fructose 1,6-bisphosphate + H+  (cytosol)
   Genes: WP_069317376.1

12. Fructose-bisphosphate aldolase, EC 4.1.2.13
   D-Fructose 1,6-bisphosphate ⇌ Dihydroxyacetone phosphate + Glyceraldehyde 3-phosphate  (cytosol)
   Genes: WP_069315369.1 or WP_069317660.1 or WP_069318330.1

13. Triose-phosphate isomerase, EC 5.3.1.1
   Dihydroxyacetone phosphate ⇌ Glyceraldehyde 3-phosphate  (cytosol)
   Genes: WP_069317374.1

14. Glyceraldehyde-3-phosphate dehydrogenase, EC 1.2.1.59
   Glyceraldehyde 3-phosphate + NAD+ + Phosphate ⇌ 3-Phospho-D-glyceroyl phosphate + H+ + NADH  (cytosol)
   Genes: WP_069315965.1

15. Phosphoglycerate kinase, EC 2.7.2.3
   3-Phospho-D-glycerate + ATP ⇌ 3-Phospho-D-glyceroyl phosphate + ADP  (cytosol)
   Genes: WP_069318329.1

16. Fructose-bisphosphatase, EC 3.1.3.11
   D-Fructose 1,6-bisphosphate + H2O → D-Fructose 6-phosphate + Phosphate  (cytosol)
   Genes: WP_069317218.1

17. Phosphoglycerate mutase, EC 5.4.2.12
   D-Glycerate 2-phosphate ⇌ 3-Phospho-D-glycerate  (cytosol)
   Genes: WP_069316269.1 or WP_069316499.1 or WP_069316901.1 or WP_069316999.1

Genes: WP_069317891.1, WP_069318176.1, WP_069315369.1, WP_069317660.1, WP_069318330.1, WP_069317218.1, WP_069315965.1, WP_069317708.1, WP_069315817.1, WP_069318074.1, WP_069316746.1, WP_069316747.1, WP_069316748.1, WP_069317376.1, WP_069318000.1, WP_069318329.1, WP_069316269.1, WP_069316499.1, WP_069316901.1, WP_069316999.1, WP_069316044.1, WP_069315636.1, WP_069316038.1, WP_069316190.1, WP_069317374.1

Subsystem: Glycolysis / Gluconeogenesis